Organism: Fusarium fujikuroi IMI 58289. Proteins placed by automatic annotation (unreviewed entries).

Sub-pathway: L-kynurenine from L-tryptophan
Step 2 of 2: arylformamidase (EC 3.5.1.9). Genes: FFUJ_02708 (S0DZ40), FFUJ_11944 (S0ELI0)
  N-formyl-L-kynurenine + H2O = L-kynurenine + formate + H(+) [RHEA:13009]

Pathway: L-tryptophan degradation via kynurenine pathway (amino-acid degradation) in Fusarium fujikuroi IMI 58289.
